Organism: Oryza brachyantha
Source: MapMan bin assignment (PLAZA 5.0)

Genes assigned to this bin (3):
- OB03G23690
- LOC102704540 (ETO1-like protein 1)
- LOC102711650 (ETO1-like protein 1)

MapMan bin: Phytohormone action > ethylene > biosynthesis > regulatory substrate adaptor of CUL3-BTB E3 ubiquitin ligase (ETO)
Identifier: 11.5.1.3
Parent bin: Phytohormone action > ethylene > biosynthesis
